A KEGG organism pathway
Organism: Microbulbifer spongiae (Prokaryotes > Bacteria > other Gammaproteobacteria > Microbulbifer)
The steps and any description are KEGG's general ones. This genome's genes are matched to them by orthology.
Only part of this genome's gene assignments is listed here.

Reactions
  7-Methyl-3-oxo-6-octenoyl-CoA => 5-Methylhex-4-enoyl-CoA. 7-Methyl-3-oxo-6-octenoyl-CoA + CoA <=> 5-Methylhex-4-enoyl-CoA + Acetyl-CoA (R08091, EC 2.3.1.16). Catalysed by acetyl-CoA acyltransferase: M8T91_14110.
  (2E)-5-Methylhexa-2,4-dienoyl-CoA => 3-Hydroxy-5-methylhex-4-enoyl-CoA. (2E)-5-Methylhexa-2,4-dienoyl-CoA + H2O <=> 3-Hydroxy-5-methylhex-4-enoyl-CoA (R08093, EC 4.2.1.17). Catalysed by 3-hydroxyacyl-CoA dehydrogenase / enoyl-CoA hydratase / 3-hydroxybutyryl-CoA epimerase / enoyl-CoA isomerase: fadB (M8T91_05300).
  3-Hydroxy-5-methylhex-4-enoyl-CoA => 5-Methyl-3-oxo-4-hexenoyl-CoA. 3-Hydroxy-5-methylhex-4-enoyl-CoA + NAD+ <=> 5-Methyl-3-oxo-4-hexenoyl-CoA + NADH + H+ (R08094, EC 1.1.1.35). Catalysed by 3-hydroxyacyl-CoA dehydrogenase / enoyl-CoA hydratase / 3-hydroxybutyryl-CoA epimerase / enoyl-CoA isomerase: fadB.
  5-Methyl-3-oxo-4-hexenoyl-CoA => 3-Methylcrotonyl-CoA. 5-Methyl-3-oxo-4-hexenoyl-CoA + CoA <=> 3-Methylcrotonyl-CoA + Acetyl-CoA (R08095, EC 2.3.1.16). Catalysed by acetyl-CoA acyltransferase: M8T91_14110.
  (+)-Camphor => (+)-exo-5-Hydroxycamphor. Reduced putidaredoxin + (+)-Camphor + Oxygen <=> (+)-exo-5-Hydroxycamphor + Oxidized putidaredoxin + H2O (R03818, EC 1.14.15.1). Catalysed by putidaredoxin: M8T91_14140.
  cis-2-Methyl-5-isopropylhexa-2,5-dienoyl-CoA => 3-Hydroxy-2,6-dimethyl-5-methylene-heptanoyl-CoA. cis-2-Methyl-5-isopropylhexa-2,5-dienoyl-CoA + H2O <=> 3-Hydroxy-2,6-dimethyl-5-methylene-heptanoyl-CoA (R06411, EC 4.2.1.17). Catalysed by 3-hydroxyacyl-CoA dehydrogenase / enoyl-CoA hydratase / 3-hydroxybutyryl-CoA epimerase / enoyl-CoA isomerase: fadB.
  trans-2-Methyl-5-isopropylhexa-2,5-dienoyl-CoA => 3-Hydroxy-2,6-dimethyl-5-methylene-heptanoyl-CoA. trans-2-Methyl-5-isopropylhexa-2,5-dienoyl-CoA + H2O <=> 3-Hydroxy-2,6-dimethyl-5-methylene-heptanoyl-CoA (R06412, EC 4.2.1.17). Catalysed by 3-hydroxyacyl-CoA dehydrogenase / enoyl-CoA hydratase / 3-hydroxybutyryl-CoA epimerase / enoyl-CoA isomerase: fadB.
  (-)-Camphor => (-)-3-exo-Hydroxycamphor. (-)-Camphor + Reduced putidaredoxin + Oxygen <=> (-)-3-exo-Hydroxycamphor + Oxidized putidaredoxin + H2O (R13092, EC 1.14.15.1). Catalysed by putidaredoxin: M8T91_14140.

This pathway is Pinene, camphor and geraniol degradation - Microbulbifer spongiae.
KEGG pathway mspn00907
Class: Metabolism > Metabolism of terpenoids and polyketides
